Organism: Novosphingobium ginsenosidimutans. Proteins placed by automatic annotation (unreviewed entries).

Sub-pathway: succinyl-CoA from propanoyl-CoA
Step 1 of 3: propionyl-CoA carboxylase (EC 6.4.1.3). Genes: FRF71_11435 (A0A5B8S7N3)
  propanoyl-CoA + hydrogencarbonate + ATP = (S)-methylmalonyl-CoA + ADP + phosphate + H(+) [RHEA:23720]

Pathway: propanoyl-CoA degradation (metabolic intermediate metabolism) in Novosphingobium ginsenosidimutans.
